Acetyl-CoA biosynthesis in Pontibacillus yanchengensis Y32

Class: Metabolic intermediate biosynthesis. Proteins placed by automatic annotation (unreviewed entries).

Sub-pathway: acetyl-CoA from acetate
Step 1 of 2: acetate kinase (EC 2.7.2.1). Genes: ackA (N782_03180, A0A0A2TWG5)
  acetate + ATP = acetyl phosphate + ADP [RHEA:11352]
